# Pinene, camphor and geraniol degradation - Hydrogenophilus thermoluteolus
KEGG pathway htl00907
Organism: Hydrogenophilus thermoluteolus (Prokaryotes > Bacteria > other Pseudomonadota > Hydrogenophilus)
Genes are placed on KEGG's reference pathway by orthology. The organism may not use every step.
Class: Metabolism > Metabolism of terpenoids and polyketides

[Reactions]
- 3-Hydroxy-3-(4-methylpent-3-en-1-yl)glutaryl-CoA => 7-Methyl-3-oxo-6-octenoyl-CoA. 3-Hydroxy-3-(4-methylpent-3-en-1-yl)glutaryl-CoA <=> 7-Methyl-3-oxo-6-octenoyl-CoA + Acetate (R08090, EC 4.1.3.4). Catalysed by hydroxymethylglutaryl-CoA lyase: HPTL_0274.
- 7-Methyl-3-oxo-6-octenoyl-CoA => 5-Methylhex-4-enoyl-CoA. 7-Methyl-3-oxo-6-octenoyl-CoA + CoA <=> 5-Methylhex-4-enoyl-CoA + Acetyl-CoA (R08091, EC 2.3.1.16). Catalysed by acetyl-CoA acyltransferase: HPTL_0999.
- (2E)-5-Methylhexa-2,4-dienoyl-CoA => 3-Hydroxy-5-methylhex-4-enoyl-CoA. (2E)-5-Methylhexa-2,4-dienoyl-CoA + H2O <=> 3-Hydroxy-5-methylhex-4-enoyl-CoA (R08093, EC 4.2.1.17). Catalysed by enoyl-CoA hydratase: HPTL_1333.
- 5-Methyl-3-oxo-4-hexenoyl-CoA => 3-Methylcrotonyl-CoA. 5-Methyl-3-oxo-4-hexenoyl-CoA + CoA <=> 3-Methylcrotonyl-CoA + Acetyl-CoA (R08095, EC 2.3.1.16). Catalysed by acetyl-CoA acyltransferase: HPTL_0999.
- cis-2-Methyl-5-isopropylhexa-2,5-dienoyl-CoA => 3-Hydroxy-2,6-dimethyl-5-methylene-heptanoyl-CoA. cis-2-Methyl-5-isopropylhexa-2,5-dienoyl-CoA + H2O <=> 3-Hydroxy-2,6-dimethyl-5-methylene-heptanoyl-CoA (R06411, EC 4.2.1.17). Catalysed by enoyl-CoA hydratase: HPTL_1333.
- trans-2-Methyl-5-isopropylhexa-2,5-dienoyl-CoA => 3-Hydroxy-2,6-dimethyl-5-methylene-heptanoyl-CoA. trans-2-Methyl-5-isopropylhexa-2,5-dienoyl-CoA + H2O <=> 3-Hydroxy-2,6-dimethyl-5-methylene-heptanoyl-CoA (R06412, EC 4.2.1.17). Catalysed by enoyl-CoA hydratase: HPTL_1333.
